CTP biosynthesis via salvage pathway in Brevibacillus nitrificans

Class: Pyrimidine metabolism. Proteins placed by automatic annotation (unreviewed entries).

Sub-pathway: CTP from cytidine
Step 1 of 3: uridine/cytidine kinase (EC 2.7.1.48). Genes: udk (EDM59_21975, A0A3M8D127)
  uridine + ATP = UMP + ADP + H(+) [RHEA:16825]
  cytidine + ATP = CMP + ADP + H(+) [RHEA:24674]
